EMBL GEMs Sphingomonas sanxanigenens DSM 19645 NX02: Xylan Metabolism
Organism: Sphingomonas sanxanigenens DSM 19645 NX02
6 reactions and 4 genes.
The model file names no subsystems; reactions are grouped by the subsystem or pathway that their identifiers have in BiGG, VMH, KEGG or MetaCyc, so a group may be only a fragment of its pathway.

1. Alpha-glucuronidase, de-branching xylan
   H2O + Xylan (4 backbone units, 1 glcur side chain) <=> D-Glucuronate + Xylotetraose  (cytosol)
   Genes: WP_025290387.1

2. Exo-xylosidase
   3 H2O + Xylotetraose <=> 4 D-Xylose  (cytosol)
   Genes: WP_025290388.1 or WP_084717880.1

3. Exo-xylosidase
   2 H2O + Xylotriose <=> 3 D-Xylose  (cytosol)
   Genes: WP_025290388.1 or WP_084717880.1

4. Exo-xylosidase
   H2O + Xylobiose <=> 2 D-Xylose  (cytosol)
   Genes: WP_025290388.1 or WP_084717880.1

5. Xylanase (endo-acting) (extracellular)
   H2O + Xylan (12 backbone units, 3 glcur side chain) => Xylan (4 backbone units, 1 glcur side chain) + Xylan (8 backbone units, 2 glcur side chain)  (extracellular space)
   Genes: WP_025292465.1

6. Xylanase (endo-acting) (extracellular)
   H2O + Xylan (8 backbone units, 2 glcur side chain) => 2 Xylan (4 backbone units, 1 glcur side chain)  (extracellular space)
   Genes: WP_025292465.1